MapMan bin: Cytoskeleton organisation > microfilament network > myosin microfilament-based motor protein activities > myosin adaptor protein (MadB)
Species: Prasinoderma coloniale
Database: MapMan bin assignment (PLAZA 5.0)
Identifier: 20.2.4.5
Parent bin: Cytoskeleton organisation > microfilament network > myosin microfilament-based motor protein activities

Genes assigned to this bin (1):
- PRCOL_00001726
